Organism: Marchantia polymorpha
Source: MapMan bin assignment (MapMan store resource 538)

Scaffold protein (1):
mapoly0063s0067

Scaffold protein (2):
mapoly0190s0016, mapoly0019s0107

Scaffold protein (1):
mapoly0100s0060

Factor (1):
mapoly0039s0108

MapMan bin: Coenzyme metabolism > iron-sulfur cluster assembly machinery > plastidial SUF system > transfer phase
Identifier: 7.11.1.2
Parent bin: Coenzyme metabolism > iron-sulfur cluster assembly machinery > plastidial SUF system
Child terms with annotated genes: Coenzyme metabolism > iron-sulfur cluster assembly machinery > plastidial SUF system > transfer phase > scaffold protein (SUF-A) (1); Coenzyme metabolism > iron-sulfur cluster assembly machinery > plastidial SUF system > transfer phase > scaffold protein (NFU1/2/3) (2); Coenzyme metabolism > iron-sulfur cluster assembly machinery > plastidial SUF system > transfer phase > scaffold protein (HCF101) (1); Coenzyme metabolism > iron-sulfur cluster assembly machinery > plastidial SUF system > transfer phase > assembly factor (COG0354p/IBA57.2) (1)
